Organism: Arabidopsis lyrata
Source: PlantRegMap
Method: promoter scan with the factor's binding motif, no further support

Genes with the motif in their promoter (3217):
311240, 311315, 311450, 311676, 311711, 312053, 312054, 312221, 312226, 312565, 312582, 312752, 312968, 313015, 313028, 313201, 313754, 314128, 314159, 314188, 314227, 314235, 314259, 314359, 314363,
314370, 314403, 314496, 314711, 314742, 314878, 314911, 314948, 315054, 315436, 315481, 315683, 315689, 315791, 315868, 316118, 316534, 316541, 316589, 316749, 316895, 317308, 317356, 317378, 317406,
317561, 317692, 317721, 317848, 317880, 317881, 317933, 317994, 318028, 318329, 318409, 318457, 318673, 318682, 318756, 318761, 318936, 318995, 319027, 319179, 319272, 319309, 319356, 319536, 319554,
319696, 319913, 320107, 320149, 320178, 320214, 320322, 320377, 320430, 320488, 320520, 320621, 320712, 320719, 320730, 320744, 321011, 321134, 321144, 321185, 321463, 321523, 321593, 321676, 321717,
321803, 321927, 321928, 322168, 322437, 322489, 322531, 322563, 322576, 322718, 322924, 322953, 323007, 323014, 323073, 323077, 323132, 323305, 323329, 323380, 323393, 323632, 323672, 323720, 323817,
323836, 323850, 323917, 323992, 324005, 324009, 324045, 324161, 324175, 324562, 324777, 324798, 324943, 325159, 325169, 325170, 325224, 325332, 325356, 325389, 325471, 325890, 326001, 326211, 326229,
326432, 326514, 326746, 326953, 326972, 327291, 327467, 327563, 327775, 327784, 327935, 328051, 328104, 328213, 328304, 328437, 328460, 328471, 328551, 328561, 328593, 328880, 328954, 329070, 329150,
329280, 329320, 329351, 329405, 329411, 329490, 329501, 329610, 329616, 329677, 329917, 330033, 330263, 330382, 330612, 330667, 330893, 330954, 331018, 331078, 331156, 331241, 331329, 331355, 331419,
331477, 331481, 331546, 331617, 331653, 331771, 331828, 331950, 332040, 332081, 332092, 332324, 332437, 332445, 332511, 332687, 332802, 332998, 333050, 333142, 333262, 333364, 333380, 333455, 333513,
333664, 333689, 333720, 333928, 334161, 334284, 334440, 334551, 334636, 334678, 334683, 334713, 334813, 334850, 335100, 335493, 335563, 335577, 336147, 336372, 336460, 336733, 336753, 336890, 336905,
336977, 337039, 337192, 337281, 337380, 337477, 337498, 337527, 337731, 337736, 337864, 338058, 338115, 338203, 338204, 338323, 338390, 338391, 338454, 338904, 338905, 338919, 339164, 339396, 339498,
339769, 339978, 340056, 340509, 340534, 340564, 340616, 340623, 340626, 340891, 341017, 341215, 341221, 341309, 341389, 341728, 342203, 342253, 342312, 342350, 342410, 342455, 342622, 342633, 342776,
342855, 342933, 343072, 343134, 343169, 343192, 343397, 343537, 343566, 343760, 343837, 343922, 344061, 344097, 344337, 344590, 344663, 344762, 344826, 344912, 345299, 345328, 345499, 345526, 345529,
345557, 345628, 345641, 345747, 345991, 346041, 346068, 346083, 346172, 346340, 346342, 346476, 346505, 346572, 346618, 346655, 346783, 346994, 347221, 347223, 347288, 347758, 347854, 348178, 348388,
349241, 349525, 349540, 349641, 349974, 350029, 350085, 350399, 350459, 350640, 350885, 350906, 350922, 351105, 351421, 351441, 351540, 351629, 351846, 352353, 352555, 352619, 352812, 352944, 353278,
353299, 353351, 353424, 353556, 353606, 354376, 354800, 355191, 355245, 355259, 355453, 355506, 355584, 355742, 355776, 355876, 355987, 356287, 356632, 356687, 356882, 356912, 356968, 357041, 357481,
357510, 357611, 357626, 357912, 358221, 358310, 358759, 358775, 358896, 358961, 359035, 359063, 359313, 359318, 359324, 359357, 359372, 359413, 359482, 359535, 359596, 359609, 359679, 359762, 470059,
470065, 470094, 470140, 470213, 470228, 470241, 470251, 470264, 470268, 470318, 470332, 470333, 470350, 470351, 470398, 470417, 470420, 470423, 470436, 470488, 470494, 470503, 470505, 470534, 470544,
470552, 470571, 470572, 470595, 470705, 470732, 470734, 470784, 470791, 470861, 470877, 470901, 470920, 470925, 470934, 470953, 470961, 470983, 470987, 471002, 471022, 471028, 471060, 471087, 471105,
471107, 471133, 471134, 471147, 471168, 471173, 471213, 471237, 471246, 471250, 471257, 471290, 471307, 471331, 471340, 471366, 471367, 471407, 471412, 471418, 471470, 471474, 471476, 471477, 471484,
471513, 471515, 471519, 471533, 471553, 471559, 471582, 471607, 471623, 471625, 471659, 471680, 471698, 471734, 471744, 471750, 471774, 471852, 471863, 471880, 471893, 471916, 471923, 471936, 471960,
472021, 472022, 472062, 472066, 472079, 472100, 472101, 472150, 472193, 472194, 472201, 472215, 472247, 472249, 472276, 472313, 472337, 472376, 472400, 472405, 472436, 472449, 472458, 472492, 472504,
472526, 472541, 472619, 472662, 472752, 472801, 472822, 472890, 472896, 472902, 472926, 472939, 472973, 472993, 473017, 473040, 473052, 473059, 473072, 473137, 473140, 473146, 473172, 473223, 473232,
473234, 473236, 473251, 473255, 473282, 473357, 473363, 473390, 473420, 473442, 473445, 473458, 473465, 473468, 473471, 473481, 473482, 473496, 473512, 473526, 473561, 473588, 473597, 473639, 473654,
473657, 473661, 473664, 473673, 473675, 473679, 473695, 473746, 473785, 473796, 473805, 473821, 473858, 473862, 473882, 473883, 473930, 473986, 474043, 474050, 474053, 474058, 474061, 474062, 474064,
474066, 474072, 474074, 474078, 474091, 474106, 474123, 474192, 474199, 474200, 474213, 474220, 474227, 474228, 474242, 474268, 474270, 474280, 474313, 474322, 474334, 474348, 474357, 474368, 474384,
474396, 474420, 474435, 474440, 474446, 474488, 474535, 474553, 474570, 474571, 474587, 474659, 474703, 474719, 474736, 474746, 474748, 474805, 474846, 474862, 474946, 474948, 474967, 475009, 475010,
475021, 475057, 475071, 475101, 475105, 475134, 475144, 475152, 475155, 475177, 475185, 475202, 475283, 475298, 475360, 475419, 475432, 475501, 475503, 475524, 475543, 475553, 475589, 475613, 475654,
475658, 475671, 475700, 475717, 475737, 475798, 475800, 475803, 475814, 475816, 475818, 475824, 475845, 475854, 475902, 475916, 475940, 475964, 475994, 476003, 476011, 476028, 476096, 476102, 476109,
476127, 476161, 476207, 476225, 476233, 476245, 476282, 476326, 476340, 476358, 476360, 476413, 476418, 476431, 476442, 476497, 476499, 476520, 476541, 476596, 476602, 476611, 476622, 476644, 476654,
476670, 476701, 476731, 476749, 476758, 476778, 476783, 476820, 476825, 476830, 476836, 476843, 476847, 476853, 476882, 476896, 476898, 476937, 476943, 476949, 476952, 476984, 477038, 477051, 477053,
477093, 477113, 477114, 477119, 477121, 477133, 477137, 477180, 477185, 477193, 477194, 477208, 477260, 477272, 477457, 477467, 477481, 477486, 477497, 477525, 477526, 477543, 477548, 477571, 477575,
477603, 477717, 477731, 477758, 477785, 477795, 477819, 477824, 477859, 477894, 477898, 477902, 477922, 477923, 477926, 477942, 477955, 477969, 477973, 477975, 477983, 478031, 478062, 478095, 478145,
478180, 478254, 478309, 478314, 478323, 478326, 478343, 478371, 478395, 478446, 478448, 478451, 478460, 478461, 478462, 478475, 478478, 478522, 478539, 478554, 478567, 478579, 478622, 478636, 478640,
478645, 478652, 478675, 478682, 478695, 478696, 478702, 478704, 478733, 478737, 478740, 478742, 478791, 478805, 478823, 478832, 478844, 478847, 478852, 478868, 478948, 478976, 478978, 478984, 478986,
478991, 479012, 479043, 479047, 479105, 479107, 479123, 479130, 479131, 479149, 479179, 479187, 479188, 479191, 479194, 479218, 479220, 479232, 479268, 479291, 479308, 479309, 479316, 479358, 479366,
479372, 479408, 479415, 479417, 479420, 479430, 479436, 479449, 479462, 479485, 479487, 479509, 479514, 479521, 479523, 479545, 479578, 479587, 479592, 479603, 479607, 479633, 479638, 479642, 479663,
479673, 479703, 479725, 479754, 479765, 479767, 479772, 479794, 479802, 479829, 479931, 480001, 480012, 480128, 480192, 480233, 480348, 480350, 480375, 480394, 480427, 480428, 480452, 480524, 480528,
480558, 480590, 480606, 480631, 480678, 480729, 480784, 480799, 480822, 480865, 480866, 480917, 480962, 481023, 481044, 481065, 481068, 481075, 481106, 481108, 481111, 481115, 481137, 481147, 481190,
481235, 481263, 481270, 481313, 481325, 481360, 481373, 481378, 481400, 481405, 481413, 481489, 481526, 481536, 481550, 481556, 481569, 481586, 481593, 481650, 481691, 481705, 481708, 481721, 481739,
481863, 481926, 481952, 481953, 481963, 481974, 481989, 482025, 482029, 482042, 482070, 482072, 482083, 482096, 482126, 482131, 482133, 482146, 482157, 482210, 482270, 482291, 482294, 482309, 482332,
482373, 482381, 482401, 482423, 482436, 482466, 482470, 482472, 482474, 482479, 482480, 482509, 482579, 482713, 482735, 482783, 482789, 482794, 482815, 482819, 482845, 482846, 482859, 482865, 482866,
482870, 482879, 482892, 482935, 482971, 483055, 483095, 483096, 483106, 483110, 483120, 483121, 483142, 483146, 483158, 483163, 483169, 483182, 483187, 483192, 483200, 483202, 483214, 483227, 483241,
483257, 483263, 483274, 483276, 483368, 483386, 483408, 483410, 483442, 483447, 483451, 483456, 483513, 483541, 483562, 483568, 483606, 483623, 483695, 483698, 483703, 483704, 483721, 483730, 483748,
483759, 483781, 483793, 483829, 483830, 483869, 483908, 483921, 483948, 483964, 483978, 483986, 483987, 483999, 484007, 484020, 484079, 484087, 484121, 484122, 484143, 484196, 484204, 484253, 484316,
484335, 484344, 484362, 484379, 484397, 484442, 484449, 484486, 484510, 484511, 484521, 484554, 484564, 484574, 484603, 484617, 484653, 484658, 484671, 484688, 484797, 484808, 484824, 484837, 484849,
484854, 484901, 484907, 484955, 484965, 485004, 485066, 485067, 485079, 485090, 485103, 485139, 485149, 485165, 485166, 485177, 485183, 485210, 485214, 485216, 485222, 485224, 485228, 485232, 485279,
485283, 485287, 485298, 485317, 485350, 485379, 485383, 485404, 485414, 485419, 485421, 485427, 485463, 485477, 485482, 485532, 485541, 485571, 485583, 485599, 485608, 485614, 485645, 485662, 485680,
485695, 485696, 485698, 485723, 485852, 485918, 485952, 485973, 485995, 486038, 486048, 486080, 486103, 486111, 486115, 486136, 486137, 486166, 486190, 486202, 486233, 486241, 486249, 486320, 486409,
486431, 486504, 486518, 486521, 486522, 486542, 486561, 486601, 486604, 486612, 486620, 486647, 486649, 486683, 486722, 486736, 486746, 486781, 486795, 486808, 486837, 486871, 486872, 486885, 486886,
486889, 486894, 486896, 486909, 486913, 486928, 486953, 486994, 486999, 487029, 487033, 487044, 487074, 487077, 487108, 487115, 487118, 487121, 487128, 487149, 487158, 487167, 487171, 487178, 487179,
487198, 487203, 487214, 487217, 487232, 487234, 487235, 487236, 487239, 487252, 487253, 487268, 487274, 487299, 487338, 487359, 487372, 487377, 487386, 487404, 487412, 487418, 487428, 487429, 487432,
487443, 487444, 487456, 487478, 487481, 487487, 487502, 487509, 487523, 487529, 487556, 487575, 487601, 487610, 487613, 487624, 487632, 487657, 487696, 487714, 487754, 487757, 487773, 487804, 487822,
487826, 487868, 487870, 487890, 487900, 487908, 487937, 487938, 487955, 487975, 487982, 488005, 488016, 488030, 488039, 488040, 488058, 488079, 488082, 488087, 488123, 488125, 488151, 488173, 488188,
488189, 488202, 488222, 488247, 488248, 488255, 488280, 488286, 488289, 488323, 488346, 488410, 488419, 488432, 488440, 488468, 488496, 488510, 488524, 488554, 488581, 488629, 488635, 488725, 488740,
488743, 488774, 488782, 488784, 488829, 488830, 488831, 488838, 488887, 488900, 488920, 488928, 488958, 488965, 489001, 489028, 489029, 489034, 489045, 489136, 489147, 489173, 489199, 489205, 489208,
489211, 489215, 489230, 489258, 489266, 489290, 489304, 489325, 489366, 489370, 489375, 489376, 489384, 489393, 489407, 489418, 489425, 489442, 489456, 489460, 489496, 489512, 489560, 489561, 489570,
489709, 489736, 489762, 489767, 489772, 489895, 489910, 489969, 489971, 489990, 490014, 490033, 490058, 490119, 490214, 490228, 490251, 490253, 490257, 490265, 490270, 490280, 490289, 490398, 490419,
490446, 490460, 490462, 490463, 490470, 490475, 490499, 490506, 490512, 490539, 490548, 490608, 490616, 490623, 490624, 490642, 490643, 490689, 490728, 490754, 490844, 490855, 490872, 490873, 490898,
490909, 490923, 490936, 490944, 491000, 491017, 491032, 491041, 491071, 491085, 491087, 491099, 491116, 491155, 491156, 491169, 491183, 491192, 491233, 491284, 491295, 491310, 491387, 491408, 491409,
491431, 491433, 491441, 491480, 491495, 491533, 491547, 491553, 491574, 491582, 491609, 491662, 491675, 491714, 491730, 491754, 491819, 491825, 491865, 491882, 491908, 491913, 491917, 491921, 491928,
491944, 491981, 492020, 492075, 492125, 492126, 492149, 492153, 492161, 492166, 492214, 492220, 492225, 492235, 492240, 492258, 492287, 492293, 492327, 492333, 492391, 492399, 492421, 492432, 492459,
492552, 492568, 492570, 492639, 492673, 492683, 492684, 492695, 492758, 492759, 492760, 492777, 492861, 492885, 492902, 492908, 492909, 492919, 492927, 492949, 492959, 492977, 492995, 493002, 493006,
493019, 493066, 493074, 493108, 493112, 493113, 493129, 493134, 493140, 493252, 493293, 493301, 493311, 493346, 493374, 493376, 493459, 493464, 493487, 493488, 493531, 493579, 493620, 493629, 493633,
493638, 493655, 493689, 493710, 493813, 493825, 493837, 493888, 493891, 493903, 493905, 493913, 493918, 493921, 493945, 493978, 493979, 493997, 494010, 494156, 494160, 494175, 494188, 494201, 494236,
494245, 494249, 494250, 494260, 494275, 494280, 494323, 494387, 494394, 494397, 494402, 494414, 494422, 494429, 494434, 494436, 494438, 494445, 494455, 494458, 494461, 494488, 494502, 494508, 494534,
494545, 494580, 494588, 494590, 494615, 494640, 494670, 494683, 494689, 494728, 494731, 494761, 494768, 494776, 494779, 494794, 494798, 494807, 494813, 494853, 494865, 494889, 494927, 494932, 494938,
494964, 494966, 494976, 494985, 495004, 495010, 495023, 495031, 495040, 495054, 495060, 495072, 495073, 495095, 495111, 495112, 495163, 495218, 495230, 495242, 495246, 495285, 495312, 495320, 495395,
495401, 495414, 495421, 495451, 495494, 495519, 495564, 495590, 495599, 495662, 495666, 495673, 495688, 495700, 495726, 495747, 495755, 495766, 495771, 495787, 495793, 495796, 495797, 495799, 495816,
495838, 495855, 495890, 495908, 495912, 495939, 495954, 495973, 495985, 496056, 496088, 496089, 496094, 496103, 496109, 496153, 496221, 496240, 496271, 496307, 496313, 496320, 496358, 496400, 496421,
496440, 496442, 496464, 496469, 496470, 496476, 496497, 496502, 496509, 496554, 496561, 496574, 496596, 496601, 496602, 496633, 496641, 496665, 496712, 496743, 496765, 496768, 496780, 496786, 496810,
496813, 496832, 496849, 496862, 496879, 496913, 496915, 496995, 497000, 497001, 497005, 497006, 497009, 497022, 497061, 497161, 497185, 497243, 497255, 497279, 497299, 497304, 497332, 497403, 497408,
497410, 497417, 497418, 497437, 497456, 497511, 887298, 887320, 887336, 887400, 887505, 887507, 887546, 887568, 887593, 887627, 887669, 887679, 887755, 887810, 887823, 887840, 887884, 888054, 888198,
888283, 888342, 888440, 888459, 888540, 888546, 888698, 888832, 888860, 888917, 888940, 889083, 889098, 889219, 889354, 889613, 889682, 889875, 890053, 890115, 890129, 890243, 890262, 890292, 890302,
890395, 890556, 890570, 890575, 890597, 890655, 890784, 891008, 891050, 891114, 891120, 891121, 891177, 891234, 891239, 891240, 891369, 891374, 891548, 891581, 891750, 891755, 891774, 891948, 891996,
892126, 892214, 892230, 892266, 892272, 892457, 892739, 892891, 892951, 892980, 893008, 893107, 893233, 893466, 893619, 893702, 893724, 893726, 893755, 893810, 893817, 893964, 893977, 894058, 894148,
894246, 894384, 894395, 894461, 894468, 894526, 894527, 894546, 894753, 894757, 895014, 895202, 895208, 895329, 895347, 895389, 895493, 895588, 895617, 895679, 895813, 895963, 896008, 896073, 896150,
896230, 896248, 896256, 896332, 896698, 896731, 896745, 896755, 896836, 896908, 896917, 896935, 897059, 897115, 897167, 897210, 897300, 897428, 897457, 897462, 897477, 897524, 897634, 897660, 897667,
897712, 897766, 897839, 897889, 898078, 898142, 898182, 898237, 898300, 898394, 898505, 898522, 898573, 898661, 898832, 898931, 899069, 899437, 899462, 899665, 899717, 899811, 899850, 899891, 899919,
899966, 899968, 899970, 899984, 900011, 900061, 900081, 900106, 900118, 900228, 900288, 900317, 900346, 900434, 900440, 900503, 900563, 900847, 900876, 900887, 900923, 901298, 901565, 901619, 901646,
901700, 901845, 901977, 902116, 902139, 902169, 902239, 902523, 903019, 903051, 903108, 903697, 903715, 903840, 903917, 903921, 903949, 904167, 904201, 904298, 904420, 904581, 904675, 904746, 904884,
904936, 905062, 905065, 905580, 905694, 905698, 905716, 905795, 905913, 905917, 906046, 906065, 906168, 906179, 906204, 906220, 906238, 906345, 906425, 906449, 906575, 906735, 906822, 906831, 906916,
906968, 907025, 907030, 907106, 907175, 907234, 907291, 907480, 907487, 907524, 907546, 907577, 907595, 907857, 907872, 907912, 908004, 908046, 908078, 908158, 908221, 908227, 908303, 908362, 908380,
908458, 908566, 908653, 908702, 908871, 908890, 909043, 909160, 909198, 909302, 909330, 909428, 909505, 909668, 909816, 909820, 909840, 909874, 910034, 910175, 910212, 910431, 910664, 910703, 910861,
910878, 910979, 911060, 911072, 911073, 911165, 911676, 911918, 912046, 912055, 912129, 912146, 912320, 912378, 912828, 912837, 913041, 913174, 913205, 913301, 913356, 913382, 913433, 913522, 913593,
913770, 913771, 913921, 913983, 914132, 914147, 914276, 914277, 914383, 914550, 914608, 914618, 914626, 914803, 914841, 914884, 914899, 914958, 915018, 915023, 915034, 915037, 915044, 915111, 915237,
915254, 915259, 915275, 915450, 915583, 915600, 915612, 915616, 915639, 915658, 915751, 915788, 915935, 916055, 916353, 916411, 916546, 916552, 916649, 916667, 916898, 916914, 916924, 916940, 916997,
917064, 917192, 917356, 917379, 917411, 917424, 917426, 917525, 917622, 917658, 917774, 917793, 917892, 917969, 918002, 918055, 918217, 918304, 918350, 918357, 918482, 918600, 918705, 918727, 918728,
918735, 918780, 918918, 918927, 918933, 918952, 919013, 919020, 919087, 919108, 919112, 919131, 919150, 919161, 919192, 919202, 919203, 919222, 919230, 919270, 919287, 919288, 919325, 919349, 919352,
919353, 919356, 919369, 919385, 919392, 919422, 919431, 919535, 919539, 919563, 919623, 919720, 919778, 919783, 919805, 919817, 919852, 919860, 919880, 919893, 920058, 920110, 920124, 920142, 920182,
920198, 920215, 920218, 920308, 920353, 920450, 920465, 920466, 920561, 920595, 920616, 920636, 920637, 920646, 920656, 920672, 920678, 920720, 920732, 920735, 920736, 920739, 920743, 920818, 920831,
920871, 920881, 920884, 920887, 920897, 920924, 921044, 921083, 921086, 921093, 921199, 921221, 921289, 921306, 921353, 921354, 921385, 921505, 921583, 921679, 921735, 921783, 921808, 921873, 921882,
921902, 921939, 922029, 922041, 922044, 922061, 922129, 922161, 922252, 922385, 922446, 922501, 922520, 922550, 922633, 922759, 922779, 922825, 922840, 922876, 922886, 922918, 922928, 922940, 922983,
922984, 922988, 923035, 923037, 923038, 923039, 923041, 923290, 923304, 923354, 923376, 923494, 923506, 923514, 923518, 923549, 923567, 923570, 923615, 923625, 923630, 923701, 923702, 923721, 923736,
923746, 923796, 923797, 923815, 923839, 923843, 923888, 923889, 923952, 923954, 924010, 924024, 924157, 924191, 924197, 924208, 924214, 924268, 924281, 924343, 924358, 924373, 924375, 924376, 924422,
924426, 924446, 924508, 924637, 924676, 924687, 924694, 924870, 925035, 925040, 925049, 925144, 925161, 925197, 925211, 925212, 925216, 925248, 925254, 925267, 925268, 925309, 925328, 925354, 925372,
925439, 925461, 925471, 925497, 925510, 925515, 925518, 925610, 925619, 925630, 925761, 925809, 925842, 925850, 925884, 925932, 925997, 926027, 926029, 926044, 926122, 926144, 926152, 926205, 926218,
926219, 926258, 926261, 926294, 926310, 926362, 926363, 926397, 926418, 926427, 926484, 926488, 926489, 926490, 926547, 926580, 926590, 926612, 926719, 926722, 926734, 926758, 926796, 926817, 926838,
927077, 927078, 927082, 927083, 927106, 927161, 927169, 927187, 927247, 927290, 927326, 927413, 927433, 927452, 927512, 927514, 927559, 927560, 927561, 927581, 927617, 927656, 927674, 927709, 927712,
927728, 927762, 927772, 927788, 927797, 927799, 927817, 927901, 927902, 927949, 927954, 927973, 927990, 928040, 928155, 928185, 928199, 928265, 928294, 928422, 928482, 928483, 928493, 928521, 928584,
928609, 928617, 928702, 928707, 928723, 928725, 928727, 928734, 928740, 928781, 928783, 928873, 928883, 928903, 928921, 928923, 928932, 928978, 929024, 929066, 929072, 929107, 929135, 929220, 929280,
929335, 929336, 929393, 929441, 929464, 929476, 929492, 929506, 929511, 929561, 929662, 929790, 929810, 929898, 929911, 929912, 930066, 930138, 930165, 930190, 930200, 930243, 930355, 930397, 930448,
930451, 930461, 930474, 930475, 930478, 930512, 930529, 930532, 930549, 930559, 930633, 930651, 930681, 930707, 930820, 930834, 930898, 931047, 931204, 931218, 931226, 931280, 931283, 931326, 931339,
931351, 931371, 931379, 931380, 931392, 931421, 931454, 931480, 931517, 931532, 931582, 931620, 931676, 931747, 931750, 931758, 931769, 931790, 931800, 931808, 931833, 931870, 932042, 932046, 932049,
932069, 932168, 932215, 932232, 932440, 932472, 932479, 932496, 932497, 932498, 932559, 932561, 932574, 932576, 932578, 932598, 932709, 932741, 932743, 932803, 932849, 932851, 932865, 932898, 932963,
933048, 933069, 933091, 933179, 933211, 933265, 933278, 933324, 933334, 933351, 933399, 933400, 933420, 933459, 933487, 933488, 933494, 933511, 933576, 933639, 933667, 933688, 933703, 933732, 933765,
933823, 933859, 933860, 933887, 933896, 933921, 933956, 933989, 934151, 934284, 934403, 934410, 934439, 934453, 934455, 934580, 934600, 934672, 934676, 934677, 934692, 934712, 934807, 934828, 934902,
934930, 934962, 935110, 935178, 935240, 935251, 935279, 935420, 935440, 935494, 935521, 935522, 935524, 935536, 935645, 935651, 935674, 935722, 935736, 935743, 935776, 935788, 935811, 935898, 935938,
935944, 935950, 935970, 935974, 935988, 936010, 936038, 936169, 936173, 936194, 936207, 936263, 936276, 936395, 936422, 936430, 936453, 936463, 936480, 936501, 936602, 936648, 936652, 936680, 936692,
936729, 936730, 936785, 936802, 936960, 936968, 936984, 936986, 937006, 937007, 937014, 937016, 937018, 937040, 937066, 937109, 937127, 937166, 937168, 937179, 937218, 937220, 937268, 937275, 937284,
937299, 937371, 937398, 937424, 937466, 937481, 937499, 937505, 937551, 937567, 937575, 937600, 937630, 937642, 937643, 937661, 937678, 937729, 937802, 937812, 937829, 937833, 937835, 937857, 937916,
937932, 937948, 937974, 937995, 938039, 938054, 938088, 938101, 938123, 938134, 938138, 938139, 938140, 938151, 938156, 938189, 938193, 938255, 938281, 938326, 938467, 938493, 938528, 938546, 938548,
938557, 938584, 938645, 938682, 938703, 938748, 938756, 938812, 938826, 938886, 939011, 939034, 939036, 939070, 939093, 939095, 939100, 939108, 939179, 939182, 939208, 939238, 939245, 939260, 939269,
939270, 939283, 939299, 939342, 939348, 939349, 939408, 939481, 939482, 939618, 939687, 939718, 939745, 939799, 939822, 939838, 939857, 939859, 939865, 939868, 939877, 939890, 939927, 939938, 939991,
939997, 940081, 940094, 940114, 940327, 940330, 940380, 940484, 940489, 940518, 940537, 940565, 940570, 940588, 940686, 940749, 940780, 940796, 940809, 940846, 940862, 940877, 940882, 940891, 940923,
940963, 940996, 941046, 941117, 941131, 941170, 941254, 941256, 941274, 941318, 941324, 941333, 941373, 941384, 941394, 941423, 941427, 941550, 941590, 941623, 941655, 941690, 941761, 941803, 941827,
941839, 941879, 941987, 941994, 942007, 942036, 942073, 942089, 942174, 942211, 942228, 942291, 942295, 942419, 942435, 942549, 942579, 942580, 942719, 942856, 942968, 942983, 942994, 943001, 943031,
943042, 943146, 943180, 943196, 943210, 943229, 943233, 943255, 943282, 943295, 943314, 943328, 943337, 943348, 943349, 943403, 943417, 943433, 943442, 943458, 943461, 943524, 943526, 943541, 943595,
943663, 943703, 943784, 943986, 943987, 943992, 944002, 944013, 944034, 944044, 944073, 944074, 944084, 944135, 944149, 944170, 944194, 944195, 944201, 944205, 944223, 944232, 944324, 944375, 944385,
944390, 944439, 944453, 944477, 944499, 944521, 944602, 944630, 944637, 944682, 944726, 944763, 944781, 944795, 944820, 944847, 944925, 944958, 944994, 945101, 945111, 945144, 945228, 945231, 945245,
945273, 945279, 945292, 945315, 945321, 945353, 945390, 945395, 945396, 945414, 945448, 945449, 945488, 945554, 945598, 945606, 945660, 945706, 945737, 945757, 945791, 945803, 945828, 945906, 945942,
945987, 946011, 946012, 946021, 946030, 946047, 946051, 946058, 946314, 946342, 946358, 946366, 946393, 946406, 946484, 946493, 946520, 946578, 946614, 946622, 946673, 946680, 946681, 946699, 946730,
946735, 946772, 946898, 946921, 946985, 947053, 947063, 947066, 947103, 947208, 947254, 947275, 947302, 947329, 947330, 947354, 947373, 947423, 947587, 947601, 947625, 947636, 947662, 947666, 947750,
947770, 947831, 947841, 947850, 947859, 947866, 947867, 947869, 947933, 948062, 948071, 948090, 948101, 948107, 948121, 948127, 948211, 948274, 948334, 948369, 948432, 948474, 948510, 948554, 948632,
948854, 948871, 948895, 948912, 948913, 948968, 948991, 948999, 949002, 949039, 949040, 949137, 949209, 949324, 949355, 949372, 949425, 949481, 949514, 949519, 949546, 949548, 949571, 949608, 949804,
949834, 949896, 949899, 949917, 949937, 949996, 950009, 950010, 950012, 950014, 950048, 950049, 950054, 950055, 950090, 950092, 950116, 950140, 950264, 950270, 950278, 950372, 950376, 950418, 950423,
950453, 950491, 950506, 950586, 950601, 950610, 950670, 950774, 950803, 950814, 950815, 950832, 950898, 950977, 950989, 951000, 951007, 951089, 951091, 951127, 951139, 951174, 951175, 951206, 951248,
951250, 951254, 951277, 951350, 951352, 951363, 951383, 951486, 951495, 951496, 951543, 951549, 951624, 951689, 951752, 951876, 951896, 951897, 951975, 951976, 952001, 952029, 952048, 952051, 952060,
952122, 952125, 952138, 952161, 952212, 952278, 952299, 952370, 952388, 952398, 952437, 952468, 952484, 952620, 952629, 952677, 952678

Regulon: 474883 targets
